S-adenosylmethioninamine biosynthesis in Halobacillus mangrovi

Class: Amine and polyamine biosynthesis. Proteins placed by automatic annotation (unreviewed entries).

Sub-pathway: S-adenosylmethioninamine from S-adenosyl-L-methionine
Step 1 of 1: adenosylmethionine decarboxylase (EC 4.1.1.50). Genes: speH (HM131_08260, A0A1W5ZU43)
  S-adenosyl-L-methionine + H(+) = S-adenosyl 3-(methylsulfanyl)propylamine + CO2 [RHEA:15981]
